A KEGG organism pathway
Organism: Tardibacter chloracetimidivorans (Prokaryotes > Bacteria > Alphaproteobacteria > Tardibacter)
Projected from a reference pathway through KEGG orthologs, so not all of it need apply to this organism.

[Reactions]
  3-Hydroxy-3-(4-methylpent-3-en-1-yl)glutaryl-CoA => 7-Methyl-3-oxo-6-octenoyl-CoA. 3-Hydroxy-3-(4-methylpent-3-en-1-yl)glutaryl-CoA <=> 7-Methyl-3-oxo-6-octenoyl-CoA + Acetate (R08090, EC 4.1.3.4). Catalysed by hydroxymethylglutaryl-CoA lyase: BSL82_04685.
  7-Methyl-3-oxo-6-octenoyl-CoA => 5-Methylhex-4-enoyl-CoA. 7-Methyl-3-oxo-6-octenoyl-CoA + CoA <=> 5-Methylhex-4-enoyl-CoA + Acetyl-CoA (R08091, EC 2.3.1.16). Catalysed by acetyl-CoA acyltransferase: BSL82_08720.
  (2E)-5-Methylhexa-2,4-dienoyl-CoA => 3-Hydroxy-5-methylhex-4-enoyl-CoA. (2E)-5-Methylhexa-2,4-dienoyl-CoA + H2O <=> 3-Hydroxy-5-methylhex-4-enoyl-CoA (R08093, EC 4.2.1.17). Catalysed by enoyl-CoA hydratase: BSL82_14970.
  5-Methyl-3-oxo-4-hexenoyl-CoA => 3-Methylcrotonyl-CoA. 5-Methyl-3-oxo-4-hexenoyl-CoA + CoA <=> 3-Methylcrotonyl-CoA + Acetyl-CoA (R08095, EC 2.3.1.16). Catalysed by acetyl-CoA acyltransferase: BSL82_08720.
  cis-2-Methyl-5-isopropylhexa-2,5-dienoyl-CoA => 3-Hydroxy-2,6-dimethyl-5-methylene-heptanoyl-CoA. cis-2-Methyl-5-isopropylhexa-2,5-dienoyl-CoA + H2O <=> 3-Hydroxy-2,6-dimethyl-5-methylene-heptanoyl-CoA (R06411, EC 4.2.1.17). Catalysed by enoyl-CoA hydratase: BSL82_14970.
  trans-2-Methyl-5-isopropylhexa-2,5-dienoyl-CoA => 3-Hydroxy-2,6-dimethyl-5-methylene-heptanoyl-CoA. trans-2-Methyl-5-isopropylhexa-2,5-dienoyl-CoA + H2O <=> 3-Hydroxy-2,6-dimethyl-5-methylene-heptanoyl-CoA (R06412, EC 4.2.1.17). Catalysed by enoyl-CoA hydratase: BSL82_14970.

The pathway described above: Pinene, camphor and geraniol degradation - Tardibacter chloracetimidivorans
KEGG pathway sphj00907
Class: Metabolism > Metabolism of terpenoids and polyketides
